Riboflavin biosynthesis in Aerosticca soli

Class: Cofactor biosynthesis. Proteins placed by automatic annotation (unreviewed entries).

Sub-pathway: 2-hydroxy-3-oxobutyl phosphate from D-ribulose 5-phosphate
Step 1 of 1: 3,4-dihydroxy-2-butanone-4-phosphate synthase (EC 4.1.99.12). Genes: ribB (ALSL_2163, A0A2Z6E8I3)
  D-ribulose 5-phosphate = (2S)-2-hydroxy-3-oxobutyl phosphate + formate + H(+) [RHEA:18457]

Sub-pathway: 5-amino-6-(D-ribitylamino)uracil from GTP
Step 2 of 4: diaminohydroxyphosphoribosylaminopyrimidine deaminase (EC 3.5.4.26); 5-amino-6-(5-phosphoribosylamino)uracil reductase (EC 1.1.1.193). Genes: ALSL_1433 (A0A2Z6E4S6)
  2,5-diamino-6-hydroxy-4-(5-phosphoribosylamino)-pyrimidine + H2O + H(+) = 5-amino-6-(5-phospho-D-ribosylamino)uracil + NH4(+) [RHEA:21868]
  5-amino-6-(5-phospho-D-ribitylamino)uracil + NADP(+) = 5-amino-6-(5-phospho-D-ribosylamino)uracil + NADPH + H(+) [RHEA:17845]

Sub-pathway: riboflavin from 2-hydroxy-3-oxobutyl phosphate and 5-amino-6-(D-ribitylamino)uracil
Step 1 of 2: 6,7-dimethyl-8-ribityllumazine synthase (EC 2.5.1.78). Genes: ribH (ALSL_1294, A0A2Z6E4W6)
  (2S)-2-hydroxy-3-oxobutyl phosphate + 5-amino-6-(D-ribitylamino)uracil = 6,7-dimethyl-8-(1-D-ribityl)lumazine + phosphate + 2 H2O + H(+) [RHEA:26152]
